Organism: Rhodoferax ferrireducens T118. Proteins placed by automatic annotation (unreviewed entries).

Member: mannonate dehydratase (EC 4.2.1.8). Genes: uxuA (Rfer_0947, Q21ZW0)
  D-mannonate = 2-dehydro-3-deoxy-D-gluconate + H2O [RHEA:20097]

Pathway: pentose and glucuronate interconversion (carbohydrate metabolism) in Rhodoferax ferrireducens T118.
